Organism: Phyllostachys edulis
Source: MapMan bin assignment (PLAZA 5.0)

Genes assigned to this bin (2):
- PH02Gene34992
- PH02Gene13863

MapMan bin: Redox homeostasis > tocopherol biosynthesis > homogentisate phytyltransferase (VTE2/HPT)
Identifier: 10.6.3
Parent bin: Redox homeostasis > tocopherol biosynthesis
